A KEGG organism pathway
Organism: Caldibacillus thermoamylovorans (Prokaryotes > Bacteria > Bacilli > Caldibacillus)
The steps and any description are KEGG's general ones. This genome's genes are matched to them by orthology.

[Reaction sequence 1]
Step 1: beta-D-Glucose 6-phosphate => D-Glucono-1,5-lactone 6-phosphate. beta-D-Glucose 6-phosphate + NADP+ <=> D-Glucono-1,5-lactone 6-phosphate + NADPH + H+ (R02736, EC 1.1.1.363, 1.1.1.49). Catalysed by glucose-6-phosphate 1-dehydrogenase: CQJ30_11840. Alternatively: beta-D-Glucose 6-phosphate + NAD+ <=> D-Glucono-1,5-lactone 6-phosphate + NADH + H+ (R10907, EC 1.1.1.363). Catalysed by glucose-6-phosphate 1-dehydrogenase: CQJ30_11840.
Step 2: D-Glucono-1,5-lactone 6-phosphate => 6-Phospho-D-gluconate. D-Glucono-1,5-lactone 6-phosphate + H2O <=> 6-Phospho-D-gluconate (R02035, EC 3.1.1.31). Catalysed by 6-phosphogluconolactonase: CQJ30_06130.
Step 3: 6-Phospho-D-gluconate => D-Ribulose 5-phosphate. 6-Phospho-D-gluconate + NADP+ <=> D-Ribulose 5-phosphate + CO2 + NADPH + H+ (R01528, EC 1.1.1.44). Catalysed by 6-phosphogluconate dehydrogenase: CQJ30_11845, gnd (CQJ30_01920), gnd (CQJ30_02310). Alternatively: 6-Phospho-D-gluconate + NAD+ <=> D-Ribulose 5-phosphate + CO2 + NADH + H+ (R10221, EC 1.1.1.343). Catalysed by 6-phosphogluconate dehydrogenase: CQJ30_11845, gnd.
Step 4: D-Ribulose 5-phosphate <=> D-Xylulose 5-phosphate (R01529, EC 5.1.3.1). Catalysed by ribulose-phosphate 3-epimerase: CQJ30_08030.
Step 5: From the product of step 3: D-Ribulose 5-phosphate <=> D-Ribose 5-phosphate. D-Ribose 5-phosphate <=> D-Ribulose 5-phosphate (R01056, EC 5.3.1.6). Catalysed by ribose 5-phosphate isomerase B: rpiB (CQJ30_18120).
Step 6: D-Ribose 5-phosphate + D-Xylulose 5-phosphate <=> Sedoheptulose 7-phosphate + D-Glyceraldehyde 3-phosphate. Sedoheptulose 7-phosphate + D-Glyceraldehyde 3-phosphate <=> D-Ribose 5-phosphate + D-Xylulose 5-phosphate (R01641, EC 2.2.1.1). Catalysed by transketolase: tkt (CQJ30_16220).
Step 7: Sedoheptulose 7-phosphate + D-Glyceraldehyde 3-phosphate <=> D-Erythrose 4-phosphate + D-Fructose 6-phosphate (R08575, EC 2.2.1.2). Catalysed by transaldolase: fsa (CQJ30_16225).
Step 8: D-Erythrose 4-phosphate + D-Xylulose 5-phosphate <=> D-Fructose 6-phosphate + D-Glyceraldehyde 3-phosphate. D-Fructose 6-phosphate + D-Glyceraldehyde 3-phosphate <=> D-Erythrose 4-phosphate + D-Xylulose 5-phosphate (R01067, EC 2.2.1.1). Catalysed by transketolase: tkt.
Step 9: D-Fructose 6-phosphate <=> alpha-D-Glucose 6-phosphate. alpha-D-Glucose 6-phosphate <=> D-Fructose 6-phosphate (R13199, EC 5.3.1.9). Catalysed by glucose-6-phosphate isomerase: CQJ30_14725.
Step 10: alpha-D-Glucose 6-phosphate <=> beta-D-Glucose 6-phosphate (R02739, EC 5.3.1.9). Catalysed by glucose-6-phosphate isomerase: CQJ30_14725.

[Reaction sequence 2 (genes listed for only part of it)]
Step 1: D-Ribulose 5-phosphate + Formaldehyde <=> D-arabino-Hex-3-ulose 6-phosphate. Reaction R05338. No gene is listed for this step.
Step 2: D-arabino-Hex-3-ulose 6-phosphate <=> D-Fructose 6-phosphate. Reaction R05339. No gene is listed for this step.
Step 3: D-Fructose 6-phosphate => D-Fructose 1,6-bisphosphate. ATP + D-Fructose 6-phosphate <=> ADP + D-Fructose 1,6-bisphosphate (R00756, EC 2.7.1.11). Catalysed by 6-phosphofructokinase 1: pfkA (CQJ30_13550).
Step 4: D-Fructose 1,6-bisphosphate <=> D-Glyceraldehyde 3-phosphate. D-Fructose 1,6-bisphosphate <=> Glycerone phosphate + D-Glyceraldehyde 3-phosphate (R01068, EC 4.1.2.13). Catalysed by fructose-bisphosphate aldolase, class I: CQJ30_10070; fructose-bisphosphate aldolase, class II: CQJ30_17510, CQJ30_17515, CQJ30_17570, fba (CQJ30_18185), CQJ30_17465.

[Further reactions]
  D-Ribose 5-phosphate <=> 5-Phospho-alpha-D-ribose 1-diphosphate. ATP + D-Ribose 5-phosphate <=> AMP + 5-Phospho-alpha-D-ribose 1-diphosphate (R01049, EC 2.7.6.1). Catalysed by ribose-phosphate pyrophosphokinase: CQJ30_00290.
  D-Xylulose 5-phosphate => D-Glyceraldehyde 3-phosphate. D-Xylulose 5-phosphate + Orthophosphate <=> Acetyl phosphate + D-Glyceraldehyde 3-phosphate + H2O (R01621, EC 4.1.2.9). Catalysed by xylulose-5-phosphate/fructose-6-phosphate phosphoketolase: CQJ30_02800.
  D-Fructose 1,6-bisphosphate => D-Fructose 6-phosphate. D-Fructose 1,6-bisphosphate + H2O <=> D-Fructose 6-phosphate + Orthophosphate (R00762, EC 3.1.3.11). Catalysed by fructose-1,6-bisphosphatase II: glpX (CQJ30_18175).
  alpha-D-Glucose 6-phosphate <=> beta-D-Fructose 6-phosphate (R02740, EC 5.3.1.9). Catalysed by glucose-6-phosphate isomerase: CQJ30_14725.
  D-Gluconic acid => 6-Phospho-D-gluconate. ATP + D-Gluconic acid <=> ADP + 6-Phospho-D-gluconate (R01737, EC 2.7.1.12). Catalysed by gluconokinase: CQJ30_02320, gntK (CQJ30_01915).
  alpha-D-Ribose 1-phosphate <=> D-Ribose 5-phosphate (R01057, EC 5.4.2.2, 5.4.2.7). Catalysed by phosphoglucomutase: CQJ30_03005; phosphopentomutase: deoB (CQJ30_11700).
  2-Deoxy-D-ribose 1-phosphate <=> 2-Deoxy-D-ribose 5-phosphate (R02749, EC 5.4.2.7). Catalysed by phosphopentomutase: deoB.
  2-Deoxy-D-ribose 5-phosphate <=> D-Glyceraldehyde 3-phosphate. 2-Deoxy-D-ribose 5-phosphate <=> D-Glyceraldehyde 3-phosphate + Acetaldehyde (R01066, EC 4.1.2.4). Catalysed by deoxyribose-phosphate aldolase: deoC (CQJ30_12480).
  2-Amino-2-deoxy-D-gluconate => D-Glucosaminate-6-phosphate. 2-Amino-2-deoxy-D-gluconate + Protein N(pi)-phospho-L-histidine <=> D-Glucosaminate-6-phosphate + Protein histidine (R10407, EC 2.7.1.203). Catalysed by D-glucosaminate PTS system EIID component: CQJ30_17445.

Name of this pathway: Pentose phosphate pathway - Caldibacillus thermoamylovorans
KEGG pathway bthv00030
Class: Metabolism > Carbohydrate metabolism

[Modules complete in this genome]
  Pentose phosphate pathway (Pentose phosphate cycle) (M00004)
  PRPP biosynthesis, ribose-5P => PRPP (M00005)
  Pentose phosphate pathway, oxidative phase, glucose-6P => ribulose-5P (M00006)
  Pentose phosphate pathway, non-oxidative phase, fructose-6P => ribose-5P (M00007)
